# Benzoate degradation - Corynebacterium heidelbergense
KEGG pathway chei00362
Organism: Corynebacterium heidelbergense (Prokaryotes > Bacteria > Actinomycetota > Corynebacterium)
Derived from the reference map by orthology, which does not show that the pathway is active here.
Class: Metabolism > Xenobiotics biodegradation and metabolism

Reactions
* 3-Hydroxypimeloyl-CoA => 3-Oxopimeloyl-CoA. 3-Hydroxypimeloyl-CoA + NAD+ <=> 3-Oxopimeloyl-CoA + NADH + H+ (R05305, EC 1.1.1.35). Catalysed by 3-hydroxyacyl-CoA dehydrogenase / enoyl-CoA hydratase / 3-hydroxybutyryl-CoA epimerase: fadJ (CHEID_00850).
* Crotonoyl-CoA => (S)-3-Hydroxybutanoyl-CoA. (S)-3-Hydroxybutanoyl-CoA <=> Crotonoyl-CoA + H2O (R03026, EC 4.2.1.17). Catalysed by enoyl-CoA hydratase: echA1 (CHEID_02005); 3-hydroxyacyl-CoA dehydrogenase / enoyl-CoA hydratase / 3-hydroxybutyryl-CoA epimerase: fadJ.
* (S)-3-Hydroxybutanoyl-CoA => Acetoacetyl-CoA. (S)-3-Hydroxybutanoyl-CoA + NADP+ <=> Acetoacetyl-CoA + NADPH + H+ (R01976, EC 1.1.1.157). Catalysed by 3-hydroxybutyryl-CoA dehydrogenase: fadB2 (CHEID_03435).
* Acetoacetyl-CoA => Acetyl-CoA. 2 Acetyl-CoA <=> CoA + Acetoacetyl-CoA (R00238, EC 2.3.1.9). Catalysed by acetyl-CoA C-acetyltransferase: fadA (CHEID_00855), fadI (CHEID_04425), CHEID_08070.
